One subsystem of 244447 (GEMsforTrophicLevels), a genome-scale metabolic model of Cynoglossus semilaevis: 4 reactions and 2 genes.

- 3 O2 + 2 protoporphyrinogen IX → 6 H2O + 2 protoporphyrin in the mitochondria. Protoporphyrinogen Oxidase, Mitochondrial (EC 1.3.3.4), encoded by ppox. PMID 8771201.
- Fe2+ + protoporphyrin → 2 H+ + heme in the mitochondria. Ferrochelatase, Mitochondrial (EC 4.99.1.1), encoded by fech. PMID 7983009.
- 1.5 O2 + protoporphyrinogen IX → 3 H2O + protoporphyrin in the cytosol. Protoporphyrinogen Oxidase (Aerobic), no gene assigned. PMID 21749716.
- Fe2+ + protoporphyrin → 2 H+ + heme in the cytosol. Ferrochelatase, Cytosol, no gene assigned. PMID 21749716.

Genes: fech, ppox

Subsystem: Heme synthesis